# Phosphatidylinositol signaling system - Centruroides vittatus (striped bark scorpion)
KEGG pathway cvs04070
Organism: Centruroides vittatus (striped bark scorpion) (Eukaryotes > Animals > other Arthropods > Chelicerates)
Projected from a reference pathway through KEGG orthologs, so not all of it need apply to this organism.
Only part of this genome's gene assignments is listed here.
Class: Environmental Information Processing > Signal transduction

Reactions
- 1D-myo-Inositol 3-phosphate => myo-Inositol. 1D-myo-Inositol 3-phosphate + H2O <=> myo-Inositol + Orthophosphate (R01187, EC 3.1.3.25). Catalysed by myo-inositol-1(or 4)-monophosphatase: 136971955.
- myo-Inositol + CDP-diacylglycerol => 1-Phosphatidyl-D-myo-inositol. CDP-diacylglycerol + myo-Inositol <=> CMP + 1-Phosphatidyl-D-myo-inositol (R01802, EC 2.7.8.11). Catalysed by CDP-diacylglycerol--inositol 3-phosphatidyltransferase: Pis (136988118).
- 1-Phosphatidyl-D-myo-inositol => 1,2-Diacyl-sn-glycerol + Inositol 1-phosphate. 1-Phosphatidyl-D-myo-inositol + H2O <=> Inositol 1-phosphate + 1,2-Diacyl-sn-glycerol (R03332, EC 3.1.4.11). Catalysed by phosphatidylinositol phospholipase C, gamma-1: sl (136990835); phosphatidylinositol phospholipase C, delta: 136990180; phosphatidylinositol phospholipase C, beta: 136978279; phosphatidylinositol phospholipase C, epsilon: 136973083.
- Inositol 1-phosphate => myo-Inositol. Inositol 1-phosphate + H2O <=> myo-Inositol + Orthophosphate (R01185, EC 3.1.3.25). Catalysed by myo-inositol-1(or 4)-monophosphatase: 136971955.
- 1,2-Diacyl-sn-glycerol => Phosphatidate. ATP + 1,2-Diacyl-sn-glycerol <=> ADP + Phosphatidate (R02240, EC 2.7.1.107). Catalysed by diacylglycerol kinase (ATP): 136975565, Dgkepsilon (136976935), 136985462.
- Phosphatidate => CDP-diacylglycerol. CTP + Phosphatidate <=> Diphosphate + CDP-diacylglycerol (R01799, EC 2.7.7.41). Catalysed by phosphatidate cytidylyltransferase: Cds (136986951).
- 1-Phosphatidyl-D-myo-inositol => 1-Phosphatidyl-1D-myo-inositol 4-phosphate. ATP + 1-Phosphatidyl-D-myo-inositol <=> ADP + 1-Phosphatidyl-1D-myo-inositol 4-phosphate (R03361, EC 2.7.1.67). Catalysed by phosphatidylinositol 4-kinase A: Pi4KIIIalpha (136987294); phosphatidylinositol 4-kinase B: 136968556.
- 1-Phosphatidyl-1D-myo-inositol 4-phosphate => 1-Phosphatidyl-D-myo-inositol 4,5-bisphosphate. ATP + 1-Phosphatidyl-1D-myo-inositol 4-phosphate <=> ADP + 1-Phosphatidyl-D-myo-inositol 4,5-bisphosphate (R03469, EC 2.7.1.68). Catalysed by 1-phosphatidylinositol-4-phosphate 5-kinase: PIP4K (136974414), 136986885.
- 1-Phosphatidyl-D-myo-inositol 4,5-bisphosphate => D-myo-Inositol 1,4,5-trisphosphate + 1,2-Diacyl-sn-glycerol. 1-Phosphatidyl-D-myo-inositol 4,5-bisphosphate + H2O <=> D-myo-Inositol 1,4,5-trisphosphate + 1,2-Diacyl-sn-glycerol (R03435, EC 3.1.4.11). Catalysed by phosphatidylinositol phospholipase C, gamma-1: sl; phosphatidylinositol phospholipase C, delta: 136990180; phosphatidylinositol phospholipase C, beta: 136978279; phosphatidylinositol phospholipase C, epsilon: 136973083.
- D-myo-Inositol 1,4,5-trisphosphate => 1D-myo-Inositol 1,4-bisphosphate. D-myo-Inositol 1,4,5-trisphosphate + H2O <=> 1D-myo-Inositol 1,4-bisphosphate + Orthophosphate (R03394, EC 3.1.3.56). Catalysed by inositol polyphosphate 5-phosphatase INPP5A: 5PtaseI (136987232).
- 1D-myo-Inositol 1,4-bisphosphate => myo-Inositol 4-phosphate. 1D-myo-Inositol 1,3,4-trisphosphate + H2O <=> D-myo-Inositol 3,4-bisphosphate + Orthophosphate (R03427, EC 3.1.3.57). Catalysed by inositol polyphosphate 1-phosphatase: Ipp (136974098).
- myo-Inositol 4-phosphate => myo-Inositol. myo-Inositol 4-phosphate + H2O <=> myo-Inositol + Orthophosphate (R01186, EC 3.1.3.25). Catalysed by myo-inositol-1(or 4)-monophosphatase: 136971955.
- 1D-myo-Inositol 1,3,4,5-tetrakisphosphate => 1D-myo-Inositol 1,3,4-trisphosphate. 1D-myo-Inositol 1,3,4,5-tetrakisphosphate + H2O <=> 1D-myo-Inositol 1,3,4-trisphosphate + Orthophosphate (R03430, EC 3.1.3.56). Catalysed by inositol polyphosphate 5-phosphatase INPP5A: 5PtaseI.
- 1D-myo-Inositol 1,3,4-trisphosphate => D-myo-Inositol 3,4-bisphosphate. 1D-myo-Inositol 1,4-bisphosphate + H2O <=> myo-Inositol 4-phosphate + Orthophosphate (R03393, EC 3.1.3.57). Catalysed by inositol polyphosphate 1-phosphatase: Ipp.
- 1D-myo-Inositol 1,3,4-trisphosphate => 1D-myo-Inositol 1,3,4,6-tetrakisphosphate. ATP + 1D-myo-Inositol 1,3,4-trisphosphate <=> ADP + 1D-myo-Inositol 1,3,4,6-tetrakisphosphate (R03429, EC 2.7.1.159). Catalysed by inositol-1,3,4-trisphosphate 5/6-kinase / inositol-tetrakisphosphate 1-kinase: 136969584.
- 1D-myo-Inositol 1,3,4,6-tetrakisphosphate => 1D-myo-Inositol 1,3,4,5,6-pentakisphosphate. ATP + 1D-myo-Inositol 1,3,4,6-tetrakisphosphate <=> ADP + 1D-myo-Inositol 1,3,4,5,6-pentakisphosphate (R03478, EC 2.7.1.140). Catalysed by inositol-polyphosphate multikinase: 136979376.
- 1D-myo-Inositol 1,3,4,5,6-pentakisphosphate => Phytic acid. Phytic acid + ADP <=> 1D-myo-Inositol 1,3,4,5,6-pentakisphosphate + ATP (R05202, EC 2.7.1.158). Catalysed by inositol-pentakisphosphate 2-kinase: Ipk1 (136984628).
- Phytic acid => 1-Diphosinositol pentakisphosphate. ATP + Phytic acid <=> ADP + 1-Diphosinositol pentakisphosphate (R05799, EC 2.7.4.24). Catalysed by inositol-hexakisphosphate/diphosphoinositol-pentakisphosphate 1-kinase: l(1)G0196 (136987074).
- 1-Diphosinositol pentakisphosphate => 1D-myo-Inositol 1,5-bis(diphosphate) 2,3,4,6-tetrakisphosphate. ATP + 1-Diphosinositol pentakisphosphate <=> ADP + 1D-myo-Inositol 1,5-bis(diphosphate) 2,3,4,6-tetrakisphosphate (R10548, EC 2.7.4.21). Catalysed by inositol-hexakisphosphate 5-kinase: 136989711.
- Phytic acid => 5-PP-InsP5. ATP + Phytic acid <=> ADP + 5-PP-InsP5 (R09087, EC 2.7.4.21). Catalysed by inositol-hexakisphosphate 5-kinase: 136989711.
- 5-PP-InsP5 => 1D-myo-Inositol 1,5-bis(diphosphate) 2,3,4,6-tetrakisphosphate. ATP + 5-PP-InsP5 <=> ADP + 1D-myo-Inositol 1,5-bis(diphosphate) 2,3,4,6-tetrakisphosphate (R08964, EC 2.7.4.24). Catalysed by inositol-hexakisphosphate/diphosphoinositol-pentakisphosphate 1-kinase: l(1)G0196.
- 1D-myo-Inositol 1,3,4,5-tetrakisphosphate => 1D-myo-Inositol 1,3,4,5,6-pentakisphosphate. ATP + 1D-myo-Inositol 1,3,4,5-tetrakisphosphate <=> ADP + 1D-myo-Inositol 1,3,4,5,6-pentakisphosphate (R10953, EC 2.7.1.151). Catalysed by inositol-polyphosphate multikinase: 136979376.
- D-myo-Inositol 1,4,5-trisphosphate => 1D-myo-Inositol 1,4,5,6-tetrakisphosphate. ATP + D-myo-Inositol 1,4,5-trisphosphate <=> ADP + 1D-myo-Inositol 1,4,5,6-tetrakisphosphate (R05800, EC 2.7.1.151). Catalysed by inositol-polyphosphate multikinase: 136979376.
- 1D-myo-Inositol 1,4,5,6-tetrakisphosphate => 1D-myo-Inositol 1,3,4,5,6-pentakisphosphate. ATP + 1D-myo-Inositol 1,4,5,6-tetrakisphosphate <=> ADP + 1D-myo-Inositol 1,3,4,5,6-pentakisphosphate (R05801, EC 2.7.1.151). Catalysed by inositol-polyphosphate multikinase: 136979376.
- 1-Phosphatidyl-D-myo-inositol 4,5-bisphosphate => 1-Phosphatidyl-1D-myo-inositol 4-phosphate. 1-Phosphatidyl-D-myo-inositol 4,5-bisphosphate + H2O <=> 1-Phosphatidyl-1D-myo-inositol 4-phosphate + Orthophosphate (R04404, EC 3.1.3.36). Catalysed by inositol polyphosphate 5-phosphatase INPP5B/F: Ocrl (136988852); inositol polyphosphate 5-phosphatase INPP5E: INPP5E (136975973); synaptojanin: Synj (136981489).
- 1-Phosphatidyl-1D-myo-inositol 4-phosphate => 1-Phosphatidyl-1D-myo-inositol 3,4-bisphosphate. ATP + 1-Phosphatidyl-1D-myo-inositol 4-phosphate <=> ADP + 1-Phosphatidyl-1D-myo-inositol 3,4-bisphosphate (R05795, EC 2.7.1.154). Catalysed by phosphatidylinositol-4-phosphate 3-kinase: Pi3K68D (136969062).
- 1-Phosphatidyl-1D-myo-inositol 3-phosphate => 1-Phosphatidyl-D-myo-inositol. 1-Phosphatidyl-1D-myo-inositol 3-phosphate + H2O <=> 1-Phosphatidyl-D-myo-inositol + Orthophosphate (R03363, EC 3.1.3.67). Catalysed by phosphatidylinositol-3,4,5-trisphosphate 3-phosphatase and dual-specificity protein phosphatase PTEN: 136983408.
- 1-Phosphatidyl-D-myo-inositol => 1-Phosphatidyl-1D-myo-inositol 3-phosphate. ATP + 1-Phosphatidyl-D-myo-inositol <=> ADP + 1-Phosphatidyl-1D-myo-inositol 3-phosphate (R03362, EC 2.7.1.137, 2.7.1.154). Catalysed by phosphatidylinositol 3-kinase: Pi3K59F (136990241); phosphatidylinositol-4-phosphate 3-kinase: Pi3K68D.
- 1-Phosphatidyl-1D-myo-inositol 3-phosphate => 1-Phosphatidyl-1D-myo-inositol 3,5-bisphosphate. ATP + 1-Phosphatidyl-1D-myo-inositol 3-phosphate <=> ADP + 1-Phosphatidyl-1D-myo-inositol 3,5-bisphosphate (R05802, EC 2.7.1.150). Catalysed by 1-phosphatidylinositol-3-phosphate 5-kinase: 136989185.
- 1-Phosphatidyl-1D-myo-inositol 3,5-bisphosphate => 1-Phosphatidyl-1D-myo-inositol 5-phosphate. 1-Phosphatidyl-1D-myo-inositol 3,5-bisphosphate + H2O <=> 1-Phosphatidyl-1D-myo-inositol 5-phosphate + Orthophosphate (R10928, EC 3.1.3.95). Catalysed by myotubularin-related protein 1/2: mtm (136982591); myotubularin-related protein 3/4: 136980028; myotubularin-related protein 6/7/8: Mtmr6 (136988058); myotubularin-related protein 14: EDTP (136975647).
- 1-Phosphatidyl-D-myo-inositol 4,5-bisphosphate => Phosphatidylinositol-3,4,5-trisphosphate. ATP + 1-Phosphatidyl-D-myo-inositol 4,5-bisphosphate <=> ADP + Phosphatidylinositol-3,4,5-trisphosphate (R04545, EC 2.7.1.153). Catalysed by phosphatidylinositol-4,5-bisphosphate 3-kinase catalytic subunit alpha/beta/delta: 136976993, Pi3K92E (136990053).
- Phosphatidylinositol-3,4,5-trisphosphate => 1-Phosphatidyl-D-myo-inositol 4,5-bisphosphate. Phosphatidylinositol-3,4,5-trisphosphate + H2O <=> 1-Phosphatidyl-D-myo-inositol 4,5-bisphosphate + Orthophosphate (R04513, EC 3.1.3.67). Catalysed by phosphatidylinositol-3,4,5-trisphosphate 3-phosphatase and dual-specificity protein phosphatase PTEN: 136983408.
- 1-Phosphatidyl-D-myo-inositol 4,5-bisphosphate => 1-Phosphatidyl-1D-myo-inositol 5-phosphate. 1-Phosphatidyl-D-myo-inositol 4,5-bisphosphate + H2O <=> 1-Phosphatidyl-1D-myo-inositol 5-phosphate + Orthophosphate (R08981, EC 3.1.3.78). Catalysed by phosphatidylinositol-4,5-bisphosphate 4-phosphatase: 136984364.
- Phosphatidylinositol-3,4,5-trisphosphate => 1-Phosphatidyl-1D-myo-inositol 3,4-bisphosphate. Phosphatidylinositol-3,4,5-trisphosphate + H2O <=> 1-Phosphatidyl-1D-myo-inositol 3,4-bisphosphate + Orthophosphate (R09827, EC 3.1.3.36). Catalysed by inositol polyphosphate 5-phosphatase INPP5B/F: Ocrl; inositol polyphosphate 5-phosphatase INPP5E: INPP5E; synaptojanin: Synj.
- 1-Phosphatidyl-1D-myo-inositol 4-phosphate => 1,2-Diacyl-sn-glycerol + 1D-myo-Inositol 1,4-bisphosphate. 1-Phosphatidyl-1D-myo-inositol 4-phosphate + H2O <=> 1D-myo-Inositol 1,4-bisphosphate + 1,2-Diacyl-sn-glycerol (R10952, EC 3.1.4.11). Catalysed by phosphatidylinositol phospholipase C, gamma-1: sl; phosphatidylinositol phospholipase C, delta: 136990180; phosphatidylinositol phospholipase C, beta: 136978279; phosphatidylinositol phospholipase C, epsilon: 136973083.
- 1-Phosphatidyl-1D-myo-inositol 4-phosphate => 1-Phosphatidyl-D-myo-inositol. 1-Phosphatidyl-1D-myo-inositol 4-phosphate + H2O <=> 1-Phosphatidyl-D-myo-inositol + Orthophosphate (R11680, EC 3.1.3.-). Catalysed by phosphatidylinositol 4-phosphatase: Sac1 (136974658); phosphatidylinositol 4-phosphatase: sp3 (136968571).
- 1-Phosphatidyl-D-myo-inositol => 1-Phosphatidyl-1D-myo-inositol 5-phosphate. ATP + 1-Phosphatidyl-D-myo-inositol <=> ADP + 1-Phosphatidyl-1D-myo-inositol 5-phosphate (R10951, EC 2.7.1.150). Catalysed by 1-phosphatidylinositol-3-phosphate 5-kinase: 136989185.

Other genes on the map
- Cam (136969599): calmodulin [K02183]
- 136974968: calmodulin-like [K02183]
- 136981086: uncharacterized protein [K02183]
- 136983389: LOW QUALITY PROTEIN: calmodulin-like protein 4 [K02183]
- 136987382: calmodulin-like [K02183]
- 136990672: calcium-binding protein E63-1-like [K02183]
- Itpr (136975544): inositol 1,4,5-triphosphate receptor type 1 [K04958]
- 136970552: Golgi-resident PAP phosphatase [K15759; EC 3.1.3.7]
